Tyrosine metabolism in Prevotella heparinolytica
Subsystem of 28113.3 (emmamglass/ProbioticsAndWomensHealth), a genome-scale metabolic model of Prevotella heparinolytica. It holds 4 reactions and 2 genes.
The model file names no subsystems; reactions are grouped by the subsystem or pathway that their identifiers have in BiGG, VMH, KEGG or MetaCyc, so a group may be only a fragment of its pathway.
The model names genes by KEGG entries, such as psil:PMA3_18105. These are probably homologs, not this organism's own genes.

reaction | equation | compartment | EC | gene rule | PMID
rxn02363_c: 3-Hydroxyphenylacetate,NADH:oxygen oxidoreductase (3-hydroxylating) | 3-Hydroxyphenylacetate + NADH + O2 + H+ => Homoprotocatechuate + H2O + NAD | cytosol | 1.14.13.3, 1.14.14.9 | psil:PMA3_18105 | -
rxn00801_c: 3-Fumarylpyruvate Fumarylhydrolase | 3-Fumarylpyruvate + H2O => Pyruvate + H+ + Fumarate | cytosol | 3.7.1.-, 3.7.1.20, 3.7.1.5 | bhf:C3V43_14370 | -
rxn00033_c: 4-Hydroxyphenylpyruvate:oxygen oxidoreductase (decarboxylating) | 2 p-hydroxyphenylpyruvate + O2 => 2 4-Hydroxyphenylacetate + 2 CO2 | cytosol | 1.2.3.13 | - | -
rxn01945_c: 4-hydroxyphenylacetate,NADH:oxygen oxidoreductase (3-hydroxylating) | 4-Hydroxyphenylacetate + NADH + O2 + H+ => Homoprotocatechuate + H2O + NAD | cytosol | 1.14.13.3, 1.14.14.9 | psil:PMA3_18105 | -

Genes: psil:PMA3_18105, bhf:C3V43_14370